Organism: Tarenaya hassleriana
Source: MapMan bin assignment (PLAZA 5.0)

Complex/Cyclosome (APC/C)-dependent ubiquitination (25):
THA.LOC104819776, THA.LOC104819458, THA.LOC104799671, THA.LOC104804235, THA.LOC104800817, THA.LOC104802399, THA.LOC104810537, THA.LOC104824461, THA.LOC104812316, THA.LOC104816541, THA.LOC104809907, THA.LOC104803696, THA.LOC104820247, THA.LOC104814565, THA.LOC104814142, THA.LOC104822827, THA.LOC104799338, THA.LOC104812734, THA.LOC104801804, THA.LOC104804009, THA.LOC104813009, THA.LOC104806619, THA.LOC104818757, THA.LOC104803782, THA.LOC104814195

MapMan bin: Cell cycle organisation > mitosis and meiosis > metaphase to anaphase transition
Identifier: 13.3.3
Parent bin: Cell cycle organisation > mitosis and meiosis
Child terms with annotated genes: Cell cycle organisation > mitosis and meiosis > metaphase to anaphase transition > Anaphase-Promoting Complex/Cyclosome (APC/C)-dependent ubiquitination (25)
